Predicted complex FCRL2-HMGB3-METAP2
Organism: Homo sapiens
Complex Portal accession: CPX-22961

Components:
- HMGB3 (High mobility group protein B3, UniProt O15347)
- METAP2 (Methionine aminopeptidase 2, UniProt P50579)
- FCRL2 (Fc receptor-like protein 2, UniProt Q96LA5)

hu.MAP: huMAP3_08901.1
Evidence: machine learning method evidence used in automatic assertion (ECO:0008004)